A KEGG organism pathway
Organism: Roseomonas mucosa (Prokaryotes > Bacteria > Alphaproteobacteria > Roseomonas)
Genes are placed on KEGG's reference pathway by orthology. The organism may not use every step.

Reaction sequence 1
(1) Nitrate <=> Nitrite. Nitrite + Acceptor + H2O <=> Nitrate + Reduced acceptor (R00798, EC 1.7.99.-). Catalysed by assimilatory nitrate reductase catalytic subunit: FOB66_06490.
(2) Nitrite => Ammonia. Ammonia + 2 H2O + 6 Oxidized ferredoxin <=> Nitrite + 6 Reduced ferredoxin + 6 H+ (R00790, EC 1.7.7.1). Catalysed by ferredoxin-nitrite reductase: FOB66_06500.

Further reactions
Ammonia => L-Glutamine. ATP + L-Glutamate + Ammonia <=> ADP + Orthophosphate + L-Glutamine (R00253, EC 6.3.1.2). Catalysed by glutamine synthetase: glnA (FOB66_08800).
L-Glutamate <=> Ammonia. L-Glutamate + NAD+ + H2O <=> 2-Oxoglutarate + Ammonia + NADH + H+ (R00243, EC 1.4.1.2). Catalysed by glutamate dehydrogenase: FOB66_17225.
L-Glutamate <=> Ammonia. L-Glutamate + NADP+ + H2O <=> 2-Oxoglutarate + Ammonia + NADPH + H+ (R00248, EC 1.4.1.13). Catalysed by glutamate synthase (NADPH) large chain: gltB (FOB66_09240); glutamate synthase (NADPH) small chain: FOB66_09235.
L-Glutamine => L-Glutamate. 2 L-Glutamate + NADP+ <=> L-Glutamine + 2-Oxoglutarate + NADPH + H+ (R00114, EC 1.4.1.13). Catalysed by glutamate synthase (NADPH) large chain: gltB; glutamate synthase (NADPH) small chain: FOB66_09235.
CO2 => HCO3-. HCO3- + H+ <=> CO2 + H2O (R10092, EC 4.2.1.1). Catalysed by carbonic anhydrase: FOB66_13550, FOB66_15820, FOB66_07190.
HCO3- + Cyanate => Carbamate. Cyanate + H+ + HCO3- <=> CO2 + Carbamate (R03546, EC 4.2.1.104). Catalysed by cyanate lyase: cynS (FOB66_22545).
2-Nitropropane => Nitrite. Ethylnitronate + Oxygen + Reduced FMN <=> Acetaldehyde + Nitrite + FMN + H2O (R00025, EC 1.13.12.16). Catalysed by nitronate monooxygenase: FOB66_06120, FOB66_03120.

Other genes on the map
FOB66_06520: ABC transporter substrate-binding protein [K15576]
ntrB (FOB66_06515): nitrate ABC transporter permease [K15577]
FOB66_06510: ABC transporter ATP-binding protein [K15578; EC 7.3.2.4]

Compounds on the reference map, across all species
Oxygen; CO2; Ammonia; L-Glutamate; Formate; L-Glutamine; Nitrite; Carbamoyl phosphate; Hydroxylamine; Nitrate; HCO3-; Formamide; Nitric oxide; Nitrogen; Nitrile; Nitrous oxide; Cyanate; Carbamate; Hydrazine; Nitroalkane

The pathway described above: Nitrogen metabolism - Roseomonas mucosa
KEGG pathway rmuc00910
Class: Metabolism > Energy metabolism

The biological process of the nitrogen cycle is a complex interplay among many microorganisms catalyzing different reactions, where nitrogen is found in various oxidation states ranging from +5 in nitrate to -3 in ammonia. The core nitrogen cycle involves four reduction pathways and two oxidation pathways. Nitrogen fixation is the process of reducing atmospheric molecular nitrogen to ammonia, a biologically useful reduced form incorporated into amino acids and other vital compounds. The ability of fixing atmospheric nitrogen by the nitrogenase enzyme complex is present in restricted prokaryotes (diazotrophs). The other reduction pathways are assimilatory nitrate reduction and dissimilatory nitrate reduction both for conversion to ammonia, and denitrification. Denitrification is a respiration in which nitrate or nitrite is reduced as a terminal electron acceptor under low oxygen or anoxic conditions, producing gaseous nitrogen compounds (N2, NO and N2O) to the atmosphere. The two oxidation pathways are nitrification and anaerobic ammonium oxidation (anammox). Nitrification is the oxidation of ammonia (NH3) with oxygen into nitrite followed by the oxidation of nitrite into nitrate. The first step is performed by ammonia-oxidizing microorganisms (e.g., Nitrosomonas and Nitrosococcus) and the second step by nitrite-oxidizing microorganisms (e.g., Nitrobacter). Anammox is a biochemical process of oxidizing ammonium (NH4+) into dinitrogen gas (N2) using nitrite as an electron acceptor. It occurs in the anammoxosome, a membrane bound compartment inside the cytoplasm, of anammox bacteria (e.g., Planctomycetes).

Modules complete in this genome
Assimilatory nitrate reduction, nitrate => ammonia (M00531)

Related pathways
Arginine biosynthesis; Alanine, aspartate and glutamate metabolism; Cyanoamino acid metabolism; Glyoxylate and dicarboxylate metabolism; Methane metabolism; Other carbon fixation pathways
